Pathway: Caprolactam degradation - Cytobacillus pseudoceanisediminis
KEGG pathway cpss00930
Organism: Cytobacillus pseudoceanisediminis (Prokaryotes > Bacteria > Bacilli > Cytobacillus)
Derived from the reference map by orthology, which does not show that the pathway is active here.
Only part of this genome's gene assignments is listed here.
Class: Metabolism > Xenobiotics biodegradation and metabolism

Reactions
- 5-Carboxy-2-pentenoyl-CoA => (3S)-3-Hydroxyadipyl-CoA. 5-Carboxy-2-pentenoyl-CoA + H2O <=> (3S)-3-Hydroxyadipyl-CoA (R06942, EC 4.2.1.17). Catalysed by enoyl-CoA hydratase: M5V91_09395.
